Galactose metabolism in Lactobacillus salivarius ERR2221301
Subsystem of AGORA2 Lactobacillus salivarius ERR2221301, a genome-scale metabolic model of Lactobacillus salivarius ERR2221301, version 2.01. It holds 7 reactions and 10 genes.
Reactions are grouped by the subsystem they have in other AGORA2 strains.

1. Galactitol-1-phosphate dehydrogenase (GLTPD), EC 1.1.1.251
   Galactitol 1-phosphate + NAD+ ⇌ H+ + NADH + D-Tagatose 6-phosphate  (cytoplasm)
   Genes: ERR2221301.contigs.RAST.CDS.356 or ERR2221301.contigs.RAST.CDS.357
   MetaNetX MNXR2713

2. b-galactosidase (LACZ), EC 3.2.1.23
   H2O + Lactose → D-Galactose + D-glucose  (cytoplasm)
   Genes: ERR2221301.contigs.RAST.CDS.433
   MetaNetX MNXR93705

3. Galactokinase (GALK), EC 2.7.1.6
   ATP + D-Galactose → ADP + D-galactopyranose 1-phosphate + H+  (cytoplasm)
   Genes: ERR2221301.contigs.RAST.CDS.429
   MetaNetX MNXR32659

4. Galactose-1-Phosphate Uridylyltransferase (GALT), EC 2.7.7.10, 2.7.7.64
   D-galactopyranose 1-phosphate + H+ + UTP ⇌ Diphosphate + UDP-D-galactose(2-)  (cytoplasm)
   Genes: ERR2221301.contigs.RAST.CDS.427 or ERR2221301.contigs.RAST.CDS.864
   Rhea 14212; KEGG R00502; MetaNetX MNXR100014

5. UDPglucose 4-Epimerase (UDPG4E), EC 5.1.3.2
   UDPglucose ⇌ UDP-D-galactose(2-)  (cytoplasm)
   Genes: ERR2221301.contigs.RAST.CDS.428 or ERR2221301.contigs.RAST.CDS.933 or ERR2221301.contigs.RAST.CDS.1005
   KEGG R00291; MetaNetX MNXR105057

6. UDPglucose-Hexose-1-Phosphate Uridylyltransferase (UGLT), EC 2.7.7.12
   D-galactopyranose 1-phosphate + UDPglucose ⇌ D-Glucose 1-phosphate + UDP-D-galactose(2-)  (cytoplasm)
   KEGG R00955; MetaNetX MNXR105090

7. UTP-Glucose-1-Phosphate Uridylyltransferase (GALU), EC 2.7.7.9
   D-Glucose 1-phosphate + H+ + UTP ⇌ Diphosphate + UDPglucose  (cytoplasm)
   Genes: ERR2221301.contigs.RAST.CDS.472
   MetaNetX MNXR69105

Genes: ERR2221301.contigs.RAST.CDS.429, ERR2221301.contigs.RAST.CDS.427, ERR2221301.contigs.RAST.CDS.864, ERR2221301.contigs.RAST.CDS.472, ERR2221301.contigs.RAST.CDS.356, ERR2221301.contigs.RAST.CDS.357, ERR2221301.contigs.RAST.CDS.433, ERR2221301.contigs.RAST.CDS.428, ERR2221301.contigs.RAST.CDS.933, ERR2221301.contigs.RAST.CDS.1005